AGORA2 Anaerostipes caccae ERR2221104: Terpenoid backbone biosynthesis
Organism: Anaerostipes caccae ERR2221104
14 reactions and 8 genes.

- Glyceraldehyde 3-phosphate + H+ + Pyruvate → CO2 + 1-deoxy-D-xylulose 5-phosphate in the cytosol. 1-deoxy-D-xylulose 5-phosphate synthase (EC 4.1.3.37), encoded by ERR2221104.contigs.RAST.CDS.1518.
- 1-deoxy-D-xylulose 5-phosphate + H+ + NADPH ⇌ 2-C-methyl-D-erythritol 4-phosphate + NADP+ in the cytosol. 1-deoxy-D-xylulose reductoisomerase, reversible (EC 1.1.1.267), encoded by ERR2221104.contigs.RAST.CDS.2308.
- 2-C-methyl-D-erythritol 4-phosphate + CTP + H+ → 4-(cytidine 5-diphospho)-2-C-methyl-D-erythritol + Diphosphate in the cytosol. 2-C-methyl-D-erythritol 4-phosphate cytidylyltransferase (EC 2.7.7.60), encoded by ERR2221104.contigs.RAST.CDS.1230.
- 4-(cytidine 5-diphospho)-2-C-methyl-D-erythritol + ATP → 2-phospho-4-(cytidine 5-diphospho)-2-C-methyl-D-erythritol + ADP + H+ in the cytosol. 4-(cytidine 5-diphospho)-2-C-methyl-D-erythritol kinase (EC 2.7.1.148), encoded by ERR2221104.contigs.RAST.CDS.1726.
- 2-phospho-4-(cytidine 5-diphospho)-2-C-methyl-D-erythritol → 2-C-methyl-D-erythritol 2,4-cyclodiphosphate + CMP in the cytosol. 2-C-methyl-D-erythritol 2,4-cyclodiphosphate synthase (EC 4.6.1.12), encoded by ERR2221104.contigs.RAST.CDS.3179.
- 2-C-methyl-D-erythritol 2,4-cyclodiphosphate + NADH → 1-hydroxy-2-methyl-2-(E)-butenyl 4-diphosphate + H2O + NAD+ in the cytosol. 2C-methyl-D-erythritol 2,4 cyclodiphosphate dehydratase (EC 1.17.7.1), encoded by ERR2221104.contigs.RAST.CDS.2310.
- 1-hydroxy-2-methyl-2-(E)-butenyl 4-diphosphate + H+ + NADH → Dimethylallyl diphosphate + H2O + NAD+ in the cytosol. 1-hydroxy-2-methyl-2-(E)-butenyl 4-diphosphate reductase (dmpp) (EC 1.17.1.2), encoded by ERR2221104.contigs.RAST.CDS.2831.
- 1-hydroxy-2-methyl-2-(E)-butenyl 4-diphosphate + H+ + NADPH ⇌ Dimethylallyl diphosphate + H2O + NADP+ in the cytosol. 4-hydroxy-3-methylbut-2-enyl diphosphate reductase (NADP), reversible (EC 1.17.1.2), encoded by ERR2221104.contigs.RAST.CDS.2831.
- 1-hydroxy-2-methyl-2-(E)-butenyl 4-diphosphate + H+ + NADH → H2O + Isopentenyl diphosphate + NAD+ in the cytosol. 1-hydroxy-2-methyl-2-(E)-butenyl 4-diphosphate reductase (ipdp) (EC 1.17.1.2), encoded by ERR2221104.contigs.RAST.CDS.2831.
- 2-trans,6-trans,10-trans-geranylgeranyl diphosphate(3-) + Isopentenyl diphosphate → all-trans-Pentaprenyl diphosphate + Diphosphate in the cytosol. geranylgeranyltranstransferase (EC 2.5.1.81), encoded by ERR2221104.contigs.RAST.CDS.2182.
- Isopentenyl diphosphate + all-trans-Pentaprenyl diphosphate → all-trans-Hexaprenyl diphosphate + Diphosphate in the cytosol. trans-pentaprenyltranstransferase (EC 2.5.1.90), encoded by ERR2221104.contigs.RAST.CDS.2182.
- all-trans-Hexaprenyl diphosphate + Isopentenyl diphosphate → all-trans-Heptaprenyl diphosphate + Diphosphate in the cytosol. trans-hexaprenyltranstransferase (EC 2.5.1.30), encoded by unknown gene and ERR2221104.contigs.RAST.CDS.2182.
- all-trans-Heptaprenyl diphosphate + Isopentenyl diphosphate → all-trans-Octaprenyl diphosphate + Diphosphate in the cytosol. all-trans-Heptaprenyltransferase (EC 2.5.1.90), no gene assigned.
- 1-hydroxy-2-methyl-2-(E)-butenyl 4-diphosphate + H+ + NADPH → H2O + Isopentenyl diphosphate + NADP+ in the cytosol. isopentenyl-diphosphateNAD(P)+ oxidoreductase (EC 1.17.1.2), encoded by ERR2221104.contigs.RAST.CDS.2831.

Genes: ERR2221104.contigs.RAST.CDS.1726, ERR2221104.contigs.RAST.CDS.2831, ERR2221104.contigs.RAST.CDS.2308, ERR2221104.contigs.RAST.CDS.1518, ERR2221104.contigs.RAST.CDS.2182, ERR2221104.contigs.RAST.CDS.2310, ERR2221104.contigs.RAST.CDS.3179, ERR2221104.contigs.RAST.CDS.1230